# Bacterial secretion system - Streptomyces endophytica
KEGG pathway seng03070
Organism: Streptomyces endophytica (Prokaryotes > Bacteria > Actinomycetota > Streptomyces)
Derived from the reference map by orthology, which does not show that the pathway is active here.
Class: Environmental Information Processing > Membrane transport

Genes
* secD (OJ254_20915): protein translocase subunit SecD [K03072]
* secF (OJ254_20920): protein translocase subunit SecF [K03074]
* secE (OJ254_11165): preprotein translocase subunit SecE [K03073]
* secG (OJ254_18415): preprotein translocase subunit SecG [K03075]
* secY (OJ254_11340): preprotein translocase subunit SecY [K03076]
* yajC (OJ254_20910): preprotein translocase subunit YajC [K03210]
* yidC (OJ254_08900): membrane protein insertase YidC [K03217]
* OJ254_13995: YidC/Oxa1 family membrane protein insertase [K03217]
* secA (OJ254_13375): preprotein translocase subunit SecA [K03070; EC 7.4.2.8]
* ftsY (OJ254_01370): signal recognition particle-docking protein FtsY [K03110]
* tatA (OJ254_07235): Sec-independent protein translocase subunit TatA [K03116]
* tatA (OJ254_20285): Sec-independent protein translocase subunit TatA [K03116]
* OJ254_03760: sec-independent translocase [K03117]
* tatC (OJ254_20290): twin-arginine translocase subunit TatC [K03118]
